One subsystem of AGORA2 Klebsiella pneumoniae CHS222, a genome-scale metabolic model of Klebsiella pneumoniae CHS222, version 2.01: 10 reactions and 11 genes.
Reactions are grouped by the subsystem they have in other AGORA2 strains.

reaction | equation | compartment | EC | gene rule | PMID
Myo-Inositol 1-Phosphatase | H2O + 1D-myo-inositol 1-phosphate(2-) → myo-inositol + phosphate | cytoplasm | 3.1.3.25 | Klebsiella_pneumoniae_CHS222__.RAST.CDS.1345 or Klebsiella_pneumoniae_CHS222__.RAST.CDS.3030 or Klebsiella_pneumoniae_CHS222__.RAST.CDS.4195 | -
inositol 2 dehydrogenase | myo-inositol + NAD+ → 2-Inosose + H+ + NADH | cytoplasm | 1.1.1.18 | Klebsiella_pneumoniae_CHS222__.RAST.CDS.4049 or Klebsiella_pneumoniae_CHS222__.RAST.CDS.4052 | -
2-Inosose dehydratase | 2-Inosose → D-2,3-Diketo 4-deoxy-epi-inositol + H2O | cytoplasm | 4.2.1.44 | Klebsiella_pneumoniae_CHS222__.RAST.CDS.3267 or Klebsiella_pneumoniae_CHS222__.RAST.CDS.35 or Klebsiella_pneumoniae_CHS222__.RAST.CDS.4048 | -
D-2,3-Diketo 4-deoxy-epi-inositol dehydratase | D-2,3-Diketo 4-deoxy-epi-inositol + H2O → 2-deoxy-5-keto-D-gluconic acid + H+ | cytoplasm | 3.7.1 | Klebsiella_pneumoniae_CHS222__.RAST.CDS.3264 | -
5-deoxy-glucuronate isomerase (EC 5.3.1.-) | 5-Deoxy glucuronic acid ⇌ 2-deoxy-5-keto-D-gluconic acid | cytoplasm | 5.3.1.30 | Klebsiella_pneumoniae_CHS222__.RAST.CDS.3259 | -
2-Deoxy-5-Keto-D-gluconate kinase | ATP + 2-deoxy-5-keto-D-gluconic acid → ADP + 6-phosphonato-5-dehydro-2-deoxy-D-gluconate(3-) + H+ | cytoplasm | 2.7.1.92 | Klebsiella_pneumoniae_CHS222__.RAST.CDS.3259 and Klebsiella_pneumoniae_CHS222__.RAST.CDS.3262 | -
2-Deoxy-5-keto-D-gluconate 6-phosphate aldolase | 6-phosphonato-5-dehydro-2-deoxy-D-gluconate(3-) → Dihydroxyacetone phosphate + 3-oxopropanoate | cytoplasm | 4.1.2.29 | - | -
D-2,3-Dikety 4-deoxy-epi-inisitol dehydratase | D-2,3-Diketo 4-deoxy-epi-inositol + H2O → 5-Deoxy glucuronic acid + H+ | cytoplasm | 3.7.1.22 | Klebsiella_pneumoniae_CHS222__.RAST.CDS.3264 | -
Myo-Inositol 3-Phosphatase | H2O + 1D-myo-inositol 3-phosphate(2-) → myo-inositol + phosphate | cytoplasm | 3.1.3.25 | Klebsiella_pneumoniae_CHS222__.RAST.CDS.4195 or Klebsiella_pneumoniae_CHS222__.RAST.CDS.3030 or Klebsiella_pneumoniae_CHS222__.RAST.CDS.1345 | -
Myo-Inositol 4-Phosphatase | H2O + 1D-myo-inositol 4-phosphate(2-) → myo-inositol + phosphate | cytoplasm | 3.1.3.25 | Klebsiella_pneumoniae_CHS222__.RAST.CDS.1345 or Klebsiella_pneumoniae_CHS222__.RAST.CDS.3030 or Klebsiella_pneumoniae_CHS222__.RAST.CDS.4195 | -

Genes: Klebsiella_pneumoniae_CHS222__.RAST.CDS.3267, Klebsiella_pneumoniae_CHS222__.RAST.CDS.35, Klebsiella_pneumoniae_CHS222__.RAST.CDS.4048, Klebsiella_pneumoniae_CHS222__.RAST.CDS.3259, Klebsiella_pneumoniae_CHS222__.RAST.CDS.3262, Klebsiella_pneumoniae_CHS222__.RAST.CDS.3264, Klebsiella_pneumoniae_CHS222__.RAST.CDS.4049, Klebsiella_pneumoniae_CHS222__.RAST.CDS.4052, Klebsiella_pneumoniae_CHS222__.RAST.CDS.1345, Klebsiella_pneumoniae_CHS222__.RAST.CDS.3030, Klebsiella_pneumoniae_CHS222__.RAST.CDS.4195

Subsystem: Inositol phosphate metabolism